Regulon: Medtr1g017080 targets
Species: Medicago truncatula
Database: PlantRegMap
Method: promoter motif matches that lie in conserved elements or pass the FunTFBS conservation filter

Targets with a functional binding site (FunTFBS) (333):
Medtr7g108470, Medtr1g080860, Medtr3g028430, Medtr8g038170, Medtr7g029525, Medtr7g073560, Medtr7g076170, Medtr3g078000, Medtr2g093220, Medtr8g042930, Medtr3g011190, Medtr4g047800, Medtr5g095780, Medtr0036s0240, Medtr2g061420, Medtr2g039960, Medtr4g111710, Medtr2g062730, Medtr2g021540, Medtr3g037490, Medtr3g452660, Medtr3g032750, Medtr5g023830, Medtr8g018290, Medtr7g086690,
Medtr4g025410, Medtr0571s0030, Medtr7g022390, Medtr3g010220, Medtr1g025180, Medtr8g064680, Medtr3g452610, Medtr2g088000, Medtr3g034070, Medtr7g078220, Medtr5g072070, Medtr5g029470, Medtr5g006290, Medtr4g084225, Medtr3g098910, Medtr4g006630, Medtr7g032630, Medtr1g009570, Medtr3g064250, Medtr6g017200, Medtr3g088950, Medtr2g035720, Medtr0393s0040, Medtr1g080600, Medtr5g066410,
Medtr6g061690, Medtr3g106390, Medtr1g013100, Medtr7g090840, Medtr5g091230, Medtr5g037020, Medtr3g052900, Medtr1g492840, Medtr3g108830, Medtr8g008755, Medtr1g048080, Medtr6g024095, Medtr8g107510, Medtr3g027360, Medtr4g116260, Medtr4g068130, Medtr2g064760, Medtr6g005250, Medtr4g055520, Medtr8g007175, Medtr4g132367, Medtr6g080660, Medtr3g074150, Medtr5g077750, Medtr4g022580,
Medtr5g075190, Medtr1g025460, Medtr1g079440, Medtr3g063180, Medtr4g013390, Medtr5g030360, Medtr8g035490, Medtr1g067570, Medtr6g045280, Medtr8g028565, Medtr0317s0050, Medtr2g012800, Medtr7g022750, Medtr2g030335, Medtr4g115990, Medtr1g097070, Medtr3g435470, Medtr8g018100, Medtr4g094688, Medtr0095s0020, Medtr1g088730, Medtr8g071060, Medtr3g107730, Medtr0197s0030, Medtr7g050445,
Medtr6g059320, Medtr8g037750, Medtr7g053450, Medtr8g018620, Medtr1g083780, Medtr5g010860, Medtr7g116540, Medtr1g068825, Medtr2g102860, Medtr5g022510, Medtr7g029350, Medtr1g073000, Medtr8g096850, Medtr0094s0110, Medtr8g464390, Medtr7g032640, Medtr7g033625, Medtr1g021855, Medtr7g072820, Medtr0314s0030, Medtr0354s0030, Medtr3g023760, Medtr1g025850, Medtr8g012330, Medtr2g059620,
Medtr6g024090, Medtr4g058025, Medtr6g044560, Medtr2g450170, Medtr3g116990, Medtr5g024060, Medtr2g019630, Medtr8g104230, Medtr8g088520, Medtr0095s0120, Medtr5g062105, Medtr7g052620, Medtr3g094570, Medtr1g111130, Medtr8g099750, Medtr2g088470, Medtr8g018743, Medtr2g097740, Medtr4g063130, Medtr3g107620, Medtr3g464800, Medtr7g084950, Medtr3g084300, Medtr2g087120, Medtr8g101640,
Medtr7g086080, Medtr3g072390, Medtr1g050270, Medtr4g068670, Medtr1g060310, Medtr8g018740, Medtr3g058920, Medtr7g055857, Medtr4g096700, Medtr4g093240, Medtr3g026060, Medtr8g072670, Medtr7g407060, Medtr1g106765, Medtr3g100660, Medtr1g100145, Medtr2g035340, Medtr8g071310, Medtr4g009950, Medtr5g073300, Medtr2g015740, Medtr7g056257, Medtr3g023620, Medtr2g017760, Medtr4g021125,
Medtr0321s0010, Medtr3g051210, Medtr5g027140, Medtr6g071415, Medtr7g102730, Medtr8g007000, Medtr2g048970, Medtr0082s0070, Medtr3g027870, Medtr3g106700, Medtr8g030730, Medtr4g094660, Medtr7g097150, Medtr1g042330, Medtr5g093140, Medtr4g112370, Medtr0086s0070, Medtr3g105830, Medtr7g034110, Medtr2g104790, Medtr7g103600, Medtr4g035735, Medtr1g007740, Medtr6g005080, Medtr4g094708,
Medtr3g107960, Medtr1g089820, Medtr4g115150, Medtr3g097270, Medtr6g012220, Medtr4g048610, Medtr2g033875, Medtr2g100530, Medtr7g073480, Medtr3g088640, Medtr1g099220, Medtr8g106150, Medtr5g058740, Medtr1g056810, Medtr7g056537, Medtr8g062330, Medtr1g012030, Medtr8g089348, Medtr6g033695, Medtr5g029645, Medtr1g092540, Medtr2g038500, Medtr8g089700, Medtr7g076310, Medtr3g106710,
Medtr8g028815, Medtr3g022400, Medtr7g088360, Medtr1g058610, Medtr2g449780, Medtr7g077600, Medtr3g022390, Medtr7g078040, Medtr4g005440, Medtr2g007330, Medtr2g035890, Medtr8g027545, Medtr4g075175, Medtr7g060270, Medtr8g089685, Medtr8g006420, Medtr5g054970, Medtr1g099085, Medtr5g027350, Medtr1g026890, Medtr5g042590, Medtr7g095260, Medtr4g126770, Medtr3g011610, Medtr6g084180,
Medtr6g005240, Medtr2g461250, Medtr0393s0030, Medtr6g029520, Medtr0024s0310, Medtr2g035450, Medtr2g028310, Medtr0279s0010, Medtr1g078370, Medtr7g052340, Medtr4g095045, Medtr6g033430, Medtr3g037710, Medtr6g072080, Medtr2g012670, Medtr5g056935, Medtr7g005880, Medtr7g069290, Medtr3g020470, Medtr1g066720, Medtr4g131220, Medtr7g076730, Medtr7g059465, Medtr1g032950, Medtr7g021270,
Medtr7g090200, Medtr6g016895, Medtr5g083430, Medtr5g066390, Medtr5g029640, Medtr8g087680, Medtr5g066100, Medtr4g130370, Medtr3g076920, Medtr6g032970, Medtr5g060320, Medtr3g007760, Medtr2g013340, Medtr6g011370, Medtr4g084840, Medtr2g084630, Medtr1g070455, Medtr1g107350, Medtr5g038590, Medtr1g111480, Medtr4g005730, Medtr1g116820, Medtr2g084070, Medtr6g053240, Medtr1g024165,
Medtr4g058950, Medtr7g446320, Medtr1g083995, Medtr3g056500, Medtr3g084290, Medtr5g078360, Medtr3g052090, Medtr4g111700, Medtr7g090850, Medtr7g057230, Medtr3g094020, Medtr3g055330, Medtr5g053890, Medtr2g437590, Medtr4g026485, Medtr3g015550, Medtr4g076660, Medtr3g108490, Medtr4g076100, Medtr8g079495, Medtr4g127780, Medtr7g087450, Medtr5g044660, Medtr2g086250, Medtr2g067370,
Medtr8g022330, Medtr3g010260, Medtr7g103920, Medtr6g033540, Medtr2g071620, Medtr8g033350, Medtr2g025330, Medtr0318s0020

Targets with a motif in a conserved element (982):
Medtr0001s0480, Medtr0002s0250, Medtr0002s0260, Medtr0002s0440, Medtr0013s0120, Medtr0019s0100, Medtr0021s0120, Medtr0021s0160, Medtr0021s0190, Medtr0021s0200, Medtr0024s0120, Medtr0024s0140, Medtr0024s0150, Medtr0032s0050, Medtr0036s0250, Medtr0039s0180, Medtr0048s0110, Medtr0052s0040, Medtr0052s0070, Medtr0052s0080, Medtr0052s0100, Medtr0052s0120, Medtr0055s0080, Medtr0055s0090, Medtr0055s0120,
Medtr0055s0130, Medtr0082s0050, Medtr0082s0060, Medtr0082s0080, Medtr0082s0090, Medtr0082s0100, Medtr0082s0130, Medtr0082s0160, Medtr0082s0170, Medtr0082s0220, Medtr0082s0230, Medtr0082s0260, Medtr0082s0270, Medtr0082s0280, Medtr0082s0290, Medtr0095s0100, Medtr0123s0070, Medtr0136s0060, Medtr0165s0050, Medtr0165s0060, Medtr0182s0050, Medtr0260s0030, Medtr0286s0040, Medtr0287s0050, Medtr0415s0020,
Medtr0432s0030, Medtr0477s0040, Medtr0542s0020, Medtr1g006660, Medtr1g007017, Medtr1g009830, Medtr1g010050, Medtr1g012330, Medtr1g012620, Medtr1g013800, Medtr1g014510, Medtr1g014670, Medtr1g014880, Medtr1g015275, Medtr1g015940, Medtr1g016170, Medtr1g016750, Medtr1g016850, Medtr1g017920, Medtr1g018600, Medtr1g019120, Medtr1g019250, Medtr1g023510, Medtr1g026850, Medtr1g031080,
Medtr1g031790, Medtr1g033240, Medtr1g033680, Medtr1g033960, Medtr1g037260, Medtr1g039490, Medtr1g041115, Medtr1g041765, Medtr1g041800, Medtr1g044125, Medtr1g044135, Medtr1g045430, Medtr1g046250, Medtr1g046380, Medtr1g046490, Medtr1g046620, Medtr1g047060, Medtr1g050318, Medtr1g050760, Medtr1g050855, Medtr1g054450, Medtr1g054730, Medtr1g054735, Medtr1g055000, Medtr1g055205,
Medtr1g055255, Medtr1g057790, Medtr1g057860, Medtr1g060070, Medtr1g061640, Medtr1g062780, Medtr1g063070, Medtr1g067260, Medtr1g068810, Medtr1g069960, Medtr1g070140, Medtr1g070145, Medtr1g070370, Medtr1g071680, Medtr1g072400, Medtr1g072580, Medtr1g072660, Medtr1g073210, Medtr1g073460, Medtr1g073670, Medtr1g073790, Medtr1g073840, Medtr1g074310, Medtr1g075760, Medtr1g077160,
Medtr1g077580, Medtr1g079860, Medtr1g080700, Medtr1g081180, Medtr1g081190, Medtr1g081710, Medtr1g082430, Medtr1g083040, Medtr1g083400, Medtr1g083520, Medtr1g083840, Medtr1g084020, Medtr1g085150, Medtr1g085350, Medtr1g087015, Medtr1g087150, Medtr1g088375, Medtr1g088950, Medtr1g089310, Medtr1g090110, Medtr1g090630, Medtr1g090703, Medtr1g090760, Medtr1g090913, Medtr1g093095,
Medtr1g093860, Medtr1g094115, Medtr1g094260, Medtr1g094740, Medtr1g095500, Medtr1g095570, Medtr1g095890, Medtr1g095910, Medtr1g095920, Medtr1g097160, Medtr1g097390, Medtr1g098240, Medtr1g099500, Medtr1g100250, Medtr1g101100, Medtr1g101520, Medtr1g101600, Medtr1g101910, Medtr1g102070, Medtr1g102335, Medtr1g102500, Medtr1g102630, Medtr1g103740, Medtr1g104700, Medtr1g105110,
Medtr1g105890, Medtr1g106005, Medtr1g106530, Medtr1g106875, Medtr1g107085, Medtr1g107505, Medtr1g108305, Medtr1g108340, Medtr1g108520, Medtr1g109320, Medtr1g110590, Medtr1g110760, Medtr1g111310, Medtr1g112370, Medtr1g112850, Medtr1g113850, Medtr1g114150, Medtr1g115230, Medtr1g115240, Medtr1g115325, Medtr1g115475, Medtr1g116370, Medtr1g492790, Medtr2g005455, Medtr2g006570,
Medtr2g007740, Medtr2g007810, Medtr2g007930, Medtr2g009270, Medtr2g009520, Medtr2g009700, Medtr2g011760, Medtr2g012270, Medtr2g012430, Medtr2g012470, Medtr2g012600, Medtr2g013470, Medtr2g013480, Medtr2g014440, Medtr2g014760, Medtr2g014770, Medtr2g015430, Medtr2g015540, Medtr2g018125, Medtr2g018175, Medtr2g019150, Medtr2g019620, Medtr2g020080, Medtr2g020380, Medtr2g020660,
Medtr2g020810, Medtr2g021510, Medtr2g022280, Medtr2g022770, Medtr2g022950, Medtr2g024330, Medtr2g026510, Medtr2g027300, Medtr2g028300, Medtr2g028350, Medtr2g030240, Medtr2g030370, Medtr2g030430, Medtr2g031990, Medtr2g032540, Medtr2g033370, Medtr2g034150, Medtr2g036860, Medtr2g039290, Medtr2g039545, Medtr2g039920, Medtr2g040760, Medtr2g040780, Medtr2g041310, Medtr2g043740,
Medtr2g044600, Medtr2g045235, Medtr2g046550, Medtr2g047848, Medtr2g048580, Medtr2g049150, Medtr2g059050, Medtr2g060500, Medtr2g060680, Medtr2g061460, Medtr2g062610, Medtr2g062860, Medtr2g062990, Medtr2g063510, Medtr2g063620, Medtr2g066700, Medtr2g067350, Medtr2g069330, Medtr2g069340, Medtr2g069470, Medtr2g069500, Medtr2g070390, Medtr2g072800, Medtr2g072810, Medtr2g074830,
Medtr2g075410, Medtr2g076730, Medtr2g076960, Medtr2g077990, Medtr2g079440, Medtr2g079900, Medtr2g079950, Medtr2g080010, Medtr2g083420, Medtr2g084285, Medtr2g086750, Medtr2g087100, Medtr2g087740, Medtr2g088320, Medtr2g088700, Medtr2g089200, Medtr2g089670, Medtr2g089955, Medtr2g090190, Medtr2g090375, Medtr2g090945, Medtr2g094600, Medtr2g094900, Medtr2g096125, Medtr2g096210,
Medtr2g096610, Medtr2g096740, Medtr2g097780, Medtr2g097850, Medtr2g099510, Medtr2g101510, Medtr2g101720, Medtr2g102237, Medtr2g103600, Medtr2g104100, Medtr2g104110, Medtr2g104800, Medtr2g104900, Medtr2g435340, Medtr2g435540, Medtr2g437350, Medtr2g438080, Medtr2g460760, Medtr2g461290, Medtr3g005530, Medtr3g005790, Medtr3g007830, Medtr3g008580, Medtr3g009550, Medtr3g010660,
Medtr3g011330, Medtr3g013430, Medtr3g023230, Medtr3g024170, Medtr3g024190, Medtr3g028740, Medtr3g029590, Medtr3g029800, Medtr3g031810, Medtr3g033520, Medtr3g034085, Medtr3g035610, Medtr3g035620, Medtr3g035630, Medtr3g045180, Medtr3g046300, Medtr3g047890, Medtr3g048280, Medtr3g048930, Medtr3g051920, Medtr3g052160, Medtr3g055690, Medtr3g055940, Medtr3g061510, Medtr3g062220,
Medtr3g062920, Medtr3g062940, Medtr3g063040, Medtr3g063210, Medtr3g063250, Medtr3g064150, Medtr3g065020, Medtr3g065130, Medtr3g065330, Medtr3g067705, Medtr3g068015, Medtr3g071740, Medtr3g072590, Medtr3g072990, Medtr3g073480, Medtr3g074260, Medtr3g074830, Medtr3g076870, Medtr3g077350, Medtr3g077580, Medtr3g077630, Medtr3g077870, Medtr3g077950, Medtr3g078830, Medtr3g080240,
Medtr3g080930, Medtr3g081220, Medtr3g083600, Medtr3g083970, Medtr3g085750, Medtr3g086000, Medtr3g086790, Medtr3g086950, Medtr3g088380, Medtr3g088510, Medtr3g088625, Medtr3g090670, Medtr3g091075, Medtr3g091080, Medtr3g091180, Medtr3g091510, Medtr3g093120, Medtr3g093160, Medtr3g093220, Medtr3g093260, Medtr3g093860, Medtr3g093970, Medtr3g095480, Medtr3g095530, Medtr3g095670,
Medtr3g095840, Medtr3g095960, Medtr3g096290, Medtr3g096480, Medtr3g097090, Medtr3g098360, Medtr3g098960, Medtr3g099080, Medtr3g099130, Medtr3g101340, Medtr3g101590, Medtr3g102170, Medtr3g102510, Medtr3g103260, Medtr3g103320, Medtr3g103360, Medtr3g103510, Medtr3g104570, Medtr3g104710, Medtr3g106530, Medtr3g106550, Medtr3g107520, Medtr3g108290, Medtr3g108360, Medtr3g109920,
Medtr3g110082, Medtr3g110132, Medtr3g110550, Medtr3g110630, Medtr3g110880, Medtr3g111090, Medtr3g111790, Medtr3g112140, Medtr3g113030, Medtr3g113090, Medtr3g113110, Medtr3g113880, Medtr3g114160, Medtr3g114200, Medtr3g114210, Medtr3g114675, Medtr3g114840, Medtr3g115220, Medtr3g115960, Medtr3g116130, Medtr3g116840, Medtr3g117610, Medtr3g117650, Medtr3g118190, Medtr3g434780,
Medtr3g449620, Medtr3g450760, Medtr3g455950, Medtr3g461490, Medtr3g462150, Medtr3g463570, Medtr3g465010, Medtr3g465700, Medtr3g491890, Medtr4g005480, Medtr4g005830, Medtr4g006575, Medtr4g006600, Medtr4g007070, Medtr4g007440, Medtr4g009410, Medtr4g009840, Medtr4g010160, Medtr4g010230, Medtr4g011000, Medtr4g011870, Medtr4g011920, Medtr4g013220, Medtr4g014250, Medtr4g015110,
Medtr4g016120, Medtr4g016600, Medtr4g018790, Medtr4g021020, Medtr4g021800, Medtr4g023030, Medtr4g023640, Medtr4g027050, Medtr4g033480, Medtr4g036090, Medtr4g036110, Medtr4g036415, Medtr4g036685, Medtr4g039790, Medtr4g046107, Medtr4g048040, Medtr4g048490, Medtr4g048510, Medtr4g050400, Medtr4g052000, Medtr4g056600, Medtr4g058000, Medtr4g059300, Medtr4g059305, Medtr4g060460,
Medtr4g062540, Medtr4g063885, Medtr4g064813, Medtr4g064967, Medtr4g064983, Medtr4g065017, Medtr4g065023, Medtr4g065103, Medtr4g069280, Medtr4g070930, Medtr4g071130, Medtr4g071230, Medtr4g072850, Medtr4g072855, Medtr4g072940, Medtr4g073830, Medtr4g073920, Medtr4g074640, Medtr4g075060, Medtr4g075110, Medtr4g075160, Medtr4g076020, Medtr4g077190, Medtr4g079745, Medtr4g081390,
Medtr4g081940, Medtr4g082920, Medtr4g082950, Medtr4g083060, Medtr4g083170, Medtr4g083180, Medtr4g083370, Medtr4g083380, Medtr4g086250, Medtr4g086255, Medtr4g087160, Medtr4g087300, Medtr4g087370, Medtr4g088500, Medtr4g088680, Medtr4g088735, Medtr4g088950, Medtr4g089105, Medtr4g091295, Medtr4g091490, Medtr4g093150, Medtr4g093730, Medtr4g094295, Medtr4g094355, Medtr4g094685,
Medtr4g094848, Medtr4g094930, Medtr4g094988, Medtr4g095000, Medtr4g097250, Medtr4g097440, Medtr4g100630, Medtr4g101140, Medtr4g102580, Medtr4g104030, Medtr4g104450, Medtr4g104460, Medtr4g105130, Medtr4g109190, Medtr4g109810, Medtr4g113140, Medtr4g115090, Medtr4g115210, Medtr4g115420, Medtr4g116170, Medtr4g116370, Medtr4g116830, Medtr4g117030, Medtr4g119280, Medtr4g119630,
Medtr4g121890, Medtr4g122650, Medtr4g122770, Medtr4g123080, Medtr4g124700, Medtr4g125000, Medtr4g125015, Medtr4g127480, Medtr4g127680, Medtr4g128150, Medtr4g128910, Medtr4g129480, Medtr4g130300, Medtr4g131200, Medtr4g131205, Medtr4g131330, Medtr4g131335, Medtr4g131370, Medtr4g131990, Medtr4g132430, Medtr4g133415, Medtr4g133928, Medtr4g485610, Medtr5g005350, Medtr5g006530,
Medtr5g008420, Medtr5g011070, Medtr5g011410, Medtr5g011415, Medtr5g012400, Medtr5g013010, Medtr5g013150, Medtr5g013970, Medtr5g013975, Medtr5g016180, Medtr5g016510, Medtr5g017280, Medtr5g020140, Medtr5g020510, Medtr5g021710, Medtr5g022670, Medtr5g022690, Medtr5g023160, Medtr5g023520, Medtr5g026400, Medtr5g027200, Medtr5g027220, Medtr5g028590, Medtr5g029240, Medtr5g031430,
Medtr5g033760, Medtr5g033850, Medtr5g035180, Medtr5g036470, Medtr5g036580, Medtr5g037000, Medtr5g038225, Medtr5g038580, Medtr5g038795, Medtr5g039035, Medtr5g039100, Medtr5g040250, Medtr5g040850, Medtr5g043430, Medtr5g043580, Medtr5g045190, Medtr5g048350, Medtr5g049630, Medtr5g056560, Medtr5g058370, Medtr5g061740, Medtr5g061890, Medtr5g063080, Medtr5g063650, Medtr5g064980,
Medtr5g065440, Medtr5g065830, Medtr5g066050, Medtr5g068660, Medtr5g068830, Medtr5g069440, Medtr5g074510, Medtr5g076180, Medtr5g076850, Medtr5g077860, Medtr5g080920, Medtr5g081230, Medtr5g081750, Medtr5g082520, Medtr5g083300, Medtr5g083480, Medtr5g084823, Medtr5g085860, Medtr5g087635, Medtr5g088060, Medtr5g088435, Medtr5g088860, Medtr5g089490, Medtr5g090120, Medtr5g090980,
Medtr5g091975, Medtr5g093040, Medtr5g094310, Medtr5g095040, Medtr5g095670, Medtr5g095820, Medtr5g096450, Medtr5g096920, Medtr5g097060, Medtr5g459350, Medtr6g003970, Medtr6g007200, Medtr6g007205, Medtr6g011330, Medtr6g011770, Medtr6g011810, Medtr6g015280, Medtr6g017260, Medtr6g018860, Medtr6g024025, Medtr6g032885, Medtr6g032895, Medtr6g033235, Medtr6g033340, Medtr6g043090,
Medtr6g045353, Medtr6g046230, Medtr6g047410, Medtr6g047700, Medtr6g053740, Medtr6g053980, Medtr6g059990, Medtr6g060280, Medtr6g060510, Medtr6g065470, Medtr6g068870, Medtr6g069410, Medtr6g069570, Medtr6g071925, Medtr6g072290, Medtr6g079520, Medtr6g080470, Medtr6g084600, Medtr6g084630, Medtr6g086525, Medtr6g088695, Medtr6g088715, Medtr6g089530, Medtr6g091700, Medtr6g091720,
Medtr6g091750, Medtr6g091930, Medtr6g406210, Medtr6g465530, Medtr6g465990, Medtr6g466060, Medtr6g471010, Medtr6g477900, Medtr7g005620, Medtr7g005720, Medtr7g009320, Medtr7g010220, Medtr7g011663, Medtr7g015950, Medtr7g016040, Medtr7g018610, Medtr7g020860, Medtr7g022250, Medtr7g022420, Medtr7g023300, Medtr7g023310, Medtr7g024867, Medtr7g026520, Medtr7g027020, Medtr7g028805,
Medtr7g030010, Medtr7g031370, Medtr7g033700, Medtr7g033915, Medtr7g034335, Medtr7g038740, Medtr7g039370, Medtr7g039810, Medtr7g050415, Medtr7g051910, Medtr7g052250, Medtr7g052690, Medtr7g055610, Medtr7g055840, Medtr7g055873, Medtr7g060085, Medtr7g060340, Medtr7g060630, Medtr7g060660, Medtr7g061255, Medtr7g061270, Medtr7g062550, Medtr7g064130, Medtr7g066730, Medtr7g067380,
Medtr7g068290, Medtr7g069270, Medtr7g071440, Medtr7g072300, Medtr7g072330, Medtr7g072410, Medtr7g072590, Medtr7g073290, Medtr7g074080, Medtr7g076350, Medtr7g076650, Medtr7g077120, Medtr7g077800, Medtr7g079280, Medtr7g080030, Medtr7g080040, Medtr7g080980, Medtr7g081615, Medtr7g082180, Medtr7g082530, Medtr7g083110, Medtr7g084150, Medtr7g084160, Medtr7g085220, Medtr7g085440,
Medtr7g085445, Medtr7g085780, Medtr7g086780, Medtr7g086970, Medtr7g087590, Medtr7g087610, Medtr7g087970, Medtr7g088730, Medtr7g088880, Medtr7g089320, Medtr7g089400, Medtr7g090450, Medtr7g092160, Medtr7g092170, Medtr7g092350, Medtr7g093350, Medtr7g093510, Medtr7g093720, Medtr7g093950, Medtr7g095010, Medtr7g095170, Medtr7g095270, Medtr7g095430, Medtr7g096520, Medtr7g096640,
Medtr7g096690, Medtr7g097030, Medtr7g098630, Medtr7g100250, Medtr7g100590, Medtr7g100650, Medtr7g100950, Medtr7g101320, Medtr7g102590, Medtr7g102790, Medtr7g103020, Medtr7g104320, Medtr7g104360, Medtr7g104410, Medtr7g104540, Medtr7g105730, Medtr7g105910, Medtr7g106130, Medtr7g106320, Medtr7g106570, Medtr7g107000, Medtr7g107240, Medtr7g108330, Medtr7g108390, Medtr7g109660,
Medtr7g110640, Medtr7g110960, Medtr7g111180, Medtr7g111350, Medtr7g111570, Medtr7g112030, Medtr7g112390, Medtr7g112460, Medtr7g113010, Medtr7g113100, Medtr7g113490, Medtr7g113930, Medtr7g114100, Medtr7g114265, Medtr7g114370, Medtr7g114730, Medtr7g115460, Medtr7g116660, Medtr7g117455, Medtr7g117490, Medtr7g117595, Medtr7g117675, Medtr7g118260, Medtr7g118330, Medtr7g406760,
Medtr7g406770, Medtr7g445250, Medtr7g445270, Medtr7g445390, Medtr7g451400, Medtr7g490310, Medtr8g007070, Medtr8g009650, Medtr8g010140, Medtr8g011565, Medtr8g011720, Medtr8g012450, Medtr8g012940, Medtr8g013720, Medtr8g014580, Medtr8g017090, Medtr8g017210, Medtr8g018770, Medtr8g019540, Medtr8g019620, Medtr8g019650, Medtr8g019660, Medtr8g020490, Medtr8g020850, Medtr8g021230,
Medtr8g022410, Medtr8g023220, Medtr8g023380, Medtr8g023490, Medtr8g023720, Medtr8g026960, Medtr8g027765, Medtr8g027770, Medtr8g028150, Medtr8g036260, Medtr8g038550, Medtr8g039290, Medtr8g040905, Medtr8g046930, Medtr8g056070, Medtr8g056080, Medtr8g056100, Medtr8g058065, Medtr8g059740, Medtr8g059750, Medtr8g062400, Medtr8g062455, Medtr8g062980, Medtr8g063090, Medtr8g063410,
Medtr8g064300, Medtr8g064840, Medtr8g066770, Medtr8g071210, Medtr8g072020, Medtr8g073900, Medtr8g076620, Medtr8g076990, Medtr8g077150, Medtr8g078480, Medtr8g079040, Medtr8g079492, Medtr8g079770, Medtr8g080000, Medtr8g085190, Medtr8g085280, Medtr8g086330, Medtr8g086410, Medtr8g088120, Medtr8g088190, Medtr8g088590, Medtr8g089180, Medtr8g089420, Medtr8g089920, Medtr8g089980,
Medtr8g090025, Medtr8g091660, Medtr8g091910, Medtr8g092860, Medtr8g093650, Medtr8g093800, Medtr8g094940, Medtr8g095210, Medtr8g096320, Medtr8g098355, Medtr8g098815, Medtr8g099095, Medtr8g100100, Medtr8g100125, Medtr8g103320, Medtr8g104190, Medtr8g105550, Medtr8g105780, Medtr8g105930, Medtr8g106255, Medtr8g432540, Medtr8g447010, Medtr8g461480, Medtr8g463890, Medtr8g463990,
Medtr8g465520, Medtr8g466960, Medtr8g467000, Medtr8g467720, Medtr8g468210, Medtr8g470560, Medtr8g471130
